Carbohydrate-active enzymes of one genome, by CAZy family (locus or protein name [GenBank protein]).
Glycoside Hydrolases (GH) in 35 proteins; GlycosylTransferases (GT) in 45 proteins; Carbohydrate Esterases (CE) in 8 proteins; Carbohydrate-Binding Modules (CBM) in 5 proteins

GH1
  G4H72_18790 [QNG20495.1]
GH3
  G4H72_17540 [QNG20297.1]
  G4H72_00390 [QNG17404.1]
GH13
  G4H72_05655 [QNG18288.1]
  G4H72_07335 (TreY) [QNG18555.1]
  G4H72_08605 (TreS) [QNG21315.1]
  G4H72_06020 [QNG18343.1]
GH15
  G4H72_00440 (OtsB) [QNG17410.1]
GH16
  G4H72_03940 [QNG21185.1]
GH19
  G4H72_17945 (fragment) [QNG21531.1]
GH25
  G4H72_19665 [QNG20641.1]
GH57
  G4H72_11745 [QNG21393.1]
GH63
  G4H72_19670 [QNG20642.1]
GH65
  G4H72_16990 [QNG20200.1]
GH76
  G4H72_16455 [QNG20107.1]
GH183
  G4H72_20145 [QNG21593.1]
  G4H72_01430 [QNG21128.1]
  G4H72_18620 [QNG20467.1]
  G4H72_17485 [QNG20287.1]
GHnc
  G4H72_03715 [QNG17974.1]
  G4H72_04400 [QNG18082.1]
  G4H72_12225 [QNG19375.1]
  G4H72_16960 [QNG20195.1]
  G4H72_04395 [QNG18081.1]
  G4H72_12230 [QNG19376.1]
  G4H72_08805 [QNG21318.1]
  G4H72_03350 [QNG21170.1]
  G4H72_14255 [QNG19730.1]
  G4H72_01985 [QNG17678.1]
  G4H72_04135 [QNG18041.1]
GHnc+CBM50
  G4H72_10525 [QNG19089.1]
GT1
  G4H72_10725 [QNG19121.1]
  G4H72_01420 [QNG21126.1]
  G4H72_20595 [QNG20799.1]
  G4H72_04900 [QNG18165.1]
GT2
  G4H72_21470 [QNG20949.1]
  G4H72_08835 [QNG18802.1]
  G4H72_03900 [QNG18005.1]
  G4H72_21420 [QNG21623.1]
  G4H72_21225 [QNG20910.1]
  G4H72_16950 [QNG20194.1]
  G4H72_14050 (MftF) [QNG19695.1]
  G4H72_21390 [QNG21622.1]
  G4H72_21435 [QNG20942.1]
  G4H72_03930 [QNG21183.1]
  G4H72_03890 [QNG18003.1]
  G4H72_12650 [QNG19448.1]
GT2+GT2
  G4H72_03955 [QNG21186.1]
GT4
  G4H72_11750 [QNG19291.1]
  G4H72_17580 [QNG20302.1]
  G4H72_07035 [QNG18505.1]
  G4H72_09775 [QNG18965.1]
  G4H72_21210 [QNG20908.1]
  G4H72_04355 (GlgA) [QNG18074.1]
  G4H72_14905 (MshA) [QNG19836.1]
  G4H72_14460 (fragment) [QNG21451.1]
  G4H72_15260 [QNG21466.1]
GT20
  G4H72_01150 [QNG17538.1]
GT28
  G4H72_07195 (MurG) [QNG18532.1]
GT35
  G4H72_05660 [QNG18289.1]
GT39
  G4H72_03075 [QNG21166.1]
GT51
  G4H72_19425 [QNG21577.1]
  G4H72_22125 [QNG21637.1]
  G4H72_19375 [QNG21573.1]
GT53
  G4H72_21295 [QNG20921.1]
  G4H72_21300 [QNG21618.1]
  G4H72_04820 [QNG18151.1]
GT81
  G4H72_04320 [QNG18067.1]
GT85
  G4H72_21315 [QNG21620.1]
GT87
  G4H72_06045 (fragment) [QNG21248.1]
  G4H72_04155 [QNG18045.1]
  G4H72_07075 (fragment) [QNG21276.1]
GT89
  G4H72_21240 (fragment) [QNG21616.1]
GT119
  G4H72_07190 (FtsW) [QNG18531.1]
  G4H72_20555 [QNG20792.1]
GTnc
  G4H72_01370 [QNG17573.1]
CE1
  G4H72_01720 [QNG17630.1]
  G4H72_21255 [QNG20914.1]
  G4H72_21250 [QNG20913.1]
  G4H72_17385 [QNG20267.1]
  G4H72_21245 [QNG20912.1]
CE4
  G4H72_00565 (PuuE) [QNG21108.1]
CE14
  G4H72_03730 (McA) [QNG17976.1]
  G4H72_04180 (MshB) [QNG21193.1]
CBM48+GH13
  G4H72_07340 (GlgX) [QNG18556.1]
  G4H72_05650 (GlgB) [QNG18287.1]
  G4H72_11790 (GlgX) [QNG19299.1]
  G4H72_07310 (TreZ) [QNG18550.1]

This is Rhodococcus triatomae DSM 44893.